MapMan bin: Protein modification > targeting peptide maturation > mitochondrion
Species: Carica papaya
Database: MapMan bin assignment (PLAZA 5.0)
Identifier: 18.11.2
Parent bin: Protein modification > targeting peptide maturation
Child terms with annotated genes: Protein modification > targeting peptide maturation > mitochondrion > IMP inner mitochondrial membrane signal peptidase heterodimer (2); Protein modification > targeting peptide maturation > mitochondrion > MPP mitochondrial signal peptidase heterodimer (3); Protein modification > targeting peptide maturation > mitochondrion > preprotein processing peptidase (ICP55) (2); Protein modification > targeting peptide maturation > mitochondrion > mitochondrial intermediate peptidase (OCT1/MIP) (1); Protein modification > targeting peptide maturation > mitochondrion > preprotein processing peptidase (ATP23) (1); Protein modification > targeting peptide maturation > mitochondrion > targeting peptid degrading peptidase (PreP) (1)

Protein modification > targeting peptide maturation > mitochondrion > IMP inner mitochondrial membrane signal peptidase heterodimer (2):
Cpa.g.sc1.337, Cpa.g.sc163.21

Protein modification > targeting peptide maturation > mitochondrion > MPP mitochondrial signal peptidase heterodimer (3):
- Cpa.g.sc14.163
- Cpa.g.sc78.41
- Cpa.g.sc25.29

Protein modification > targeting peptide maturation > mitochondrion > preprotein processing peptidase (ICP55) (2):
- Cpa.g.sc48.179
- Cpa.g.sc78.66

Protein modification > targeting peptide maturation > mitochondrion > mitochondrial intermediate peptidase (OCT1/MIP) (1):
Cpa.g.sc3.294

Protein modification > targeting peptide maturation > mitochondrion > preprotein processing peptidase (ATP23) (1):
Cpa.g.sc862.5

Protein modification > targeting peptide maturation > mitochondrion > targeting peptid degrading peptidase (PreP) (1):
- Cpa.g.sc62.29
